A KEGG organism pathway
Organism: Saccharolobus solfataricus P2 (Prokaryotes > Archaea > Thermoproteota > Saccharolobus)
Derived from the reference map by orthology, which does not show that the pathway is active here.

Reaction sequence 1:
1) Glycine + Lipoylprotein <=> [Protein]-S8-aminomethyldihydrolipoyllysine + CO2 (R03425, EC 1.4.4.2). Catalysed by glycine cleavage system P protein (glycine dehydrogenase) subunit 1: SSO0918; glycine cleavage system P protein (glycine dehydrogenase) subunit 2: SSO0917.
2) [Protein]-S8-aminomethyldihydrolipoyllysine + Tetrahydrofolate <=> Dihydrolipoylprotein + 5,10-Methylenetetrahydrofolate + Ammonia (R04125, EC 2.1.2.10). Catalysed by glycine cleavage system T protein (aminomethyltransferase): SSO0919.
3) Dihydrolipoylprotein <=> Lipoylprotein. Dihydrolipoylprotein + NAD+ <=> Lipoylprotein + NADH + H+ (R03815, EC 1.8.1.4). Catalysed by dihydrolipoyl dehydrogenase: pdhD-1 (SSO1123), pdhD-2 (SSO1524), pdhD-3 (SSO1565), pdhD-4 (SSO2559).
4) From the substrate of step 2: Glycine + Tetrahydrofolate => Ammonia + 5,10-Methylenetetrahydrofolate. Glycine + Tetrahydrofolate + NAD+ <=> 5,10-Methylenetetrahydrofolate + Ammonia + CO2 + NADH + H+ (R01221, EC 1.4.1.27). Catalysed by glycine cleavage system P protein (glycine dehydrogenase) subunit 1: SSO0918; glycine cleavage system P protein (glycine dehydrogenase) subunit 2: SSO0917; dihydrolipoyl dehydrogenase: pdhD-1, pdhD-2, pdhD-3, pdhD-4; glycine cleavage system T protein (aminomethyltransferase): SSO0919; glycine cleavage system H protein: SSO0920, SSO1061, SSO1105.

Reaction sequence 2 (genes listed for only part of it):
1) Octanoyl-[acp] => [Lipoyl-carrier protein E2]-N6-octanoyl-L-lysine. Reaction R12427. No gene is listed for this step.
2) [Lipoyl-carrier protein E2]-N6-octanoyl-L-lysine => Enzyme N6-(dihydrolipoyl)lysine. [Lipoyl-carrier protein E2]-N6-octanoyl-L-lysine + [Fe-S] cluster scaffold protein carrying a [4Fe-4S]2+ cluster + 2 S-Adenosyl-L-methionine + 2 Reduced [2Fe-2S] ferredoxin + 8 H+ <=> Enzyme N6-(dihydrolipoyl)lysine + [Fe-S] cluster scaffold protein + 2 Hydrogen sulfide + 4 Fe2+ + 2 L-Methionine + 2 5'-Deoxyadenosine + 2 Oxidized [2Fe-2S] ferredoxin (R12423, EC 2.8.1.8). Catalysed by lipoyl synthase: lipA (SSO3158).
3) From the substrate of step 1: Octanoyl-[acp] => [Glycine cleavage system H]-N6-octanoyl-L-lysine. Reaction R12428. No gene is listed for this step.
4) [Glycine cleavage system H]-N6-octanoyl-L-lysine => Dihydrolipoylprotein. [Glycine cleavage system H]-N6-octanoyl-L-lysine + [Fe-S] cluster scaffold protein carrying a [4Fe-4S]2+ cluster + 2 S-Adenosyl-L-methionine + 2 Reduced [2Fe-2S] ferredoxin + 8 H+ <=> Dihydrolipoylprotein + [Fe-S] cluster scaffold protein + 2 Hydrogen sulfide + 4 Fe2+ + 2 L-Methionine + 2 5'-Deoxyadenosine + 2 Oxidized [2Fe-2S] ferredoxin (R12424, EC 2.8.1.8). Catalysed by lipoyl synthase: lipA.

Further reactions:
- [Dihydrolipoyllysine-residue acetyltransferase] S-acetyldihydrolipoyllysine => Acetyl-CoA + Enzyme N6-(dihydrolipoyl)lysine. Acetyl-CoA + Enzyme N6-(dihydrolipoyl)lysine <=> CoA + [Dihydrolipoyllysine-residue acetyltransferase] S-acetyldihydrolipoyllysine (R02569, EC 2.3.1.12). Catalysed by pyruvate dehydrogenase E2 component (dihydrolipoyllysine-residue acetyltransferase): pdhC (SSO1529), pdhC (SSO1530).
- Enzyme N6-(dihydrolipoyl)lysine <=> Enzyme N6-(lipoyl)lysine. Enzyme N6-(dihydrolipoyl)lysine + NAD+ <=> Enzyme N6-(lipoyl)lysine + NADH + H+ (R07618, EC 1.8.1.4). Catalysed by dihydrolipoyl dehydrogenase: pdhD-1, pdhD-2, pdhD-3, pdhD-4.
- [Glycine cleavage system H]-N6-octanoyl-L-lysine <=> Dihydrolipoylprotein (R12691). Catalysed by lipoyl synthase: SSO1114; lipoyl synthase: bioB (SSO1115).
- (R)-Lipoate => Lipoyl-AMP. ATP + (R)-Lipoate <=> Diphosphate + Lipoyl-AMP (R07770, EC 6.3.1.20). Catalysed by lipoate---protein ligase: lplA-like1 (SSO1060), lplA-like2 (SSO1112), lplA-1 (SSO3157), lplA-2 (SSO3159).
- Octanoic acid => [Lipoyl-carrier protein E2]-N6-octanoyl-L-lysine. ATP + Octanoic acid + Lipoyl-carrier protein E2 <=> [Lipoyl-carrier protein E2]-N6-octanoyl-L-lysine + AMP + Diphosphate (R12429, EC 6.3.1.20). Catalysed by lipoate---protein ligase: lplA-like1, lplA-like2, lplA-1, lplA-2.
- (R)-Lipoate => Lipoylprotein. ATP + (R)-Lipoate + Glycine cleavage system H <=> Lipoylprotein + AMP + Diphosphate (R12433, EC 6.3.1.20). Catalysed by lipoate---protein ligase: lplA-like1, lplA-like2, lplA-1, lplA-2.
- Dihydrolipoate => Dihydrolipoyl-AMP. ATP + Dihydrolipoate <=> Dihydrolipoyl-AMP + Diphosphate (R12434). Catalysed by lipoate---protein ligase: lplA-like1, lplA-like2, lplA-1, lplA-2.
- (R)-Lipoate => Enzyme N6-(lipoyl)lysine. ATP + (R)-Lipoate + Lipoyl-carrier protein E2 <=> Enzyme N6-(lipoyl)lysine + AMP + Diphosphate (R12449, EC 6.3.1.20). Catalysed by lipoate---protein ligase: lplA-like1, lplA-like2, lplA-1, lplA-2.

This pathway is Lipoic acid metabolism - Saccharolobus solfataricus P2.
KEGG pathway sso00785
Class: Metabolism > Metabolism of cofactors and vitamins

Modules complete in this genome:
- Glycine cleavage system (M00621)
- Pyruvate oxidation, pyruvate => acetyl-CoA (M00307)
